L-methionine biosynthesis via de novo pathway in Gracilibacillus orientalis

Class: Amino-acid biosynthesis. Proteins placed by automatic annotation (unreviewed entries).

Sub-pathway: L-homoserine from L-aspartate
Step 1 of 3: aspartate kinase (EC 2.7.2.4). Genes: SAMN04487943_104214 (A0A1I4KXN9), SAMN04487943_11318 (A0A1I4PU18)
  L-aspartate + ATP = 4-phospho-L-aspartate + ADP [RHEA:23776]
Step 2 of 3: aspartate-semialdehyde dehydrogenase (EC 1.2.1.11). Genes: asd (SAMN04487943_11319, A0A1I4PU84)
  L-aspartate 4-semialdehyde + phosphate + NADP(+) = 4-phospho-L-aspartate + NADPH + H(+) [RHEA:24284]
Step 3 of 3: homoserine dehydrogenase (EC 1.1.1.3). Genes: SAMN04487943_105243 (A0A1I4LWC1), SAMN04487943_11618 (A0A1I4QEB5)
  L-homoserine + NADP(+) = L-aspartate 4-semialdehyde + NADPH + H(+) [RHEA:15761]

Sub-pathway: L-methionine from L-homocysteine (MetE route)
Step 1 of 1: 5-methyltetrahydropteroyltriglutamate--homocysteine S-methyltransferase (EC 2.1.1.14). Genes: metE (SAMN04487943_109160, A0A1I4NUF5)
  5-methyltetrahydropteroyltri-L-glutamate + L-homocysteine = tetrahydropteroyltri-L-glutamate + L-methionine [RHEA:21196]

Sub-pathway: O-acetyl-L-homoserine from L-homoserine
Step 1 of 1: homoserine O-acetyltransferase (EC 2.3.1.31). Genes: metAA (SAMN04487943_105203, A0A1I4LTT1)
  L-homoserine + acetyl-CoA = O-acetyl-L-homoserine + CoA [RHEA:13701]
